One subsystem of 1463165.411 (emmamglass/ProbioticsAndWomensHealth), a genome-scale metabolic model of Klebsiella quasipneumoniae: 3 reactions and 12 genes.
The model file names no subsystems; reactions are grouped by the subsystem or pathway that their identifiers have in BiGG, VMH, KEGG or MetaCyc, so a group may be only a fragment of its pathway.
Gene identifiers with a prefix, such as kqu:AVR78_17175, appear to be sequence matches in KEGG and can belong to other species.

1. R06099, EC 3.2.1.23
   LacCer + H2O ⇌ alpha-D-Galactose + Glucocerebroside  (cytosol)
   Genes: kqu:AVR78_17175 or grc:GI584_08315 or fgg:FSB75_17425 or kpnk:BN49_2708 or vbh:CMV30_05015

2. Sulfatide sulfohydrolase, EC 3.1.6.1, 3.1.6.8
   Sulfatide + H2O ⇌ Cerebroside + Sulfate + H+  (cytosol)
   Genes: bsau:DWV08_16075 or camu:CA2015_3578 or vir:X953_15095 or bfa:Bfae_28180 or pcay:FRD00_07775

3. Digalactosylceramide galactohydrolase, EC 3.2.1.22
   Digalactosylceramide + H2O ⇌ beta D-Galactose + Cerebroside  (cytosol)
   Genes: ebu:CUC76_13545 or kqu:AVR78_04865

Subsystem: Sphingolipid metabolism